AGORA2 Shuttleworthia satelles DSM 14600: Nucleotide salvage pathway
Organism: Shuttleworthia satelles DSM 14600
4 reactions and 3 genes.

reaction | equation | compartment | EC | gene rule | PMID
Adenine Phosphoribosyltransferase | Adenine + 5-Phospho-alpha-D-ribose 1-diphosphate -> AMP + Diphosphate | cytosol | 2.4.2.7, 2.4.2.8 | GCWU000342_RS01935 | -
Guanine Phosphoribosyltransferase | Guanine + 5-Phospho-alpha-D-ribose 1-diphosphate -> GMP + Diphosphate | cytosol | 2.4.2.22, 2.4.2.7, 2.4.2.8 | GCWU000342_RS07825 | -
Hypoxanthine Phosphoribosyltransferase (Hypoxanthine) | Hypoxanthine + 5-Phospho-alpha-D-ribose 1-diphosphate -> IMP + Diphosphate | cytosol | 2.4.2.8 | GCWU000342_RS07825 | -
uracil phosphoribosyltransferase | 5-Phospho-alpha-D-ribose 1-diphosphate + uracil -> Diphosphate + UMP | cytosol | 2.4.2.9 | GCWU000342_RS01165 and unknown gene | -

Genes: GCWU000342_RS01935, GCWU000342_RS07825, GCWU000342_RS01165